Organism: Plasmodium berghei ANKA. Proteins placed by automatic annotation (unreviewed entries).

Sub-pathway: nicotinate D-ribonucleotide from nicotinate
Step 1 of 1: nicotinate phosphoribosyltransferase (EC 6.3.4.21). Genes: PBANKA_1127700 (A0A509APQ1)
  5-phospho-alpha-D-ribose 1-diphosphate + nicotinate + ATP + H2O = nicotinate beta-D-ribonucleotide + ADP + phosphate + diphosphate [RHEA:36163]

Not placed at a step:
Other members. Genes: PBANKA_0827500 (A0A509AP13), PBANKA_1342800 (A0A509ASK6)

Pathway: NAD(+) biosynthesis (cofactor biosynthesis) in Plasmodium berghei ANKA.
